(R)-pantothenate biosynthesis in Exophiala spinifera

Class: Cofactor biosynthesis. Proteins placed by automatic annotation (unreviewed entries).

Sub-pathway: (R)-pantoate from 3-methyl-2-oxobutanoate
Step 1 of 2: 3-methyl-2-oxobutanoate hydroxymethyltransferase (EC 2.1.2.11). Genes: PV08_06274 (A0A0D2BB37)
  (6R)-5,10-methylene-5,6,7,8-tetrahydrofolate + 3-methyl-2-oxobutanoate + H2O = 2-dehydropantoate + (6S)-5,6,7,8-tetrahydrofolate [RHEA:11824]

Sub-pathway: (R)-pantothenate from (R)-pantoate and beta-alanine
Step 1 of 1: pantoate--beta-alanine ligase (AMP-forming) (EC 6.3.2.1). Genes: PV08_09087 (A0A0D2BKL5)
  (R)-pantoate + beta-alanine + ATP = (R)-pantothenate + AMP + diphosphate + H(+) [RHEA:10912]
